One subsystem of AGORA2 Lachnospiraceae nov ERR1204061, a genome-scale metabolic model of Lachnospiraceae nov ERR1204061, version 2.01: 3 reactions and 6 genes.
Reactions are grouped by the subsystem they have in other AGORA2 strains.

1. prephenate dehydrogenase, EC 1.3.1.12
   NAD+ + Prephenate -> 3-(4-hydroxyphenyl)pyruvate + CO2 + NADH  (cytoplasm)
   Genes: ERR1204061.contigs.RAST.CDS.2064

2. Tyrosine Transaminase, EC 2.6.1.1, 2.6.1.5, 2.6.1.57, 2.6.1.9
   2-Oxoglutarate + L-tyrosine <-> 3-(4-hydroxyphenyl)pyruvate + L-glutamate  (cytoplasm)
   Genes: ERR1204061.contigs.RAST.CDS.1682 or ERR1204061.contigs.RAST.CDS.512 or ERR1204061.contigs.RAST.CDS.3373 or ERR1204061.contigs.RAST.CDS.1899 or ERR1204061.contigs.RAST.CDS.1682 or (unknown gene and ERR1204061.contigs.RAST.CDS.2423)

3. PrephenateNADP+ oxidoreductase(decarboxylating), EC 1.3.1.13
   NADP+ + Prephenate -> 3-(4-hydroxyphenyl)pyruvate + CO2 + NADPH  (cytoplasm)
   Genes: ERR1204061.contigs.RAST.CDS.2064

Genes: ERR1204061.contigs.RAST.CDS.2064, ERR1204061.contigs.RAST.CDS.1682, ERR1204061.contigs.RAST.CDS.512, ERR1204061.contigs.RAST.CDS.3373, ERR1204061.contigs.RAST.CDS.1899, ERR1204061.contigs.RAST.CDS.2423

Subsystem: Tyrosine metabolism